MapMan bin: Protein modification > phosphorylation > TKL protein kinase superfamily > G-Lectin protein kinase families
Species: Trochodendron aralioides
Database: MapMan bin assignment (PLAZA 5.0)
Identifier: 18.4.1.24
Parent bin: Protein modification > phosphorylation > TKL protein kinase superfamily
Child terms with annotated genes: Protein modification > phosphorylation > TKL protein kinase superfamily > G-Lectin protein kinase families > protein kinase (SD-1) (35); Protein modification > phosphorylation > TKL protein kinase superfamily > G-Lectin protein kinase families > protein kinase (SD-2) (22)

Protein modification > phosphorylation > TKL protein kinase superfamily > G-Lectin protein kinase families > protein kinase (SD-1) (35):
- TAR624G0536
- TAR626G1536
- TAR369G0744
- TAR627G0976
- TAR626G1361
- TAR376G0657
- TAR629G2163
- TAR629G0279
- TAR636G1886
- TAR629G0732
- TAR625G1557
- TAR627G1169
- TAR626G0682
- TAR636G2377
- TAR627G0532
- TAR629G3268
- TAR636G0848
- TAR627G0520
- TAR627G0217
- TAR627G0126
- TAR627G0355
- TAR604G0001
- TAR627G1047
- TAR626G0100
- TAR627G1179
- TAR369G0001
- TAR627G0062
- TAR627G1132
- TAR627G0031
- TAR627G0680
- TAR629G3193
- TAR647G0001
- TAR629G0523
- TAR626G0049
- TAR626G0564

Protein modification > phosphorylation > TKL protein kinase superfamily > G-Lectin protein kinase families > protein kinase (SD-2) (22):
- TAR369G1021
- TAR374G1693
- TAR375G0374
- TAR381G0198
- TAR383G0295
- TAR410G0004
- TAR482G0002
- TAR625G0393
- TAR625G0529
- TAR626G0246
- TAR626G1748
- TAR627G0198
- TAR627G0404
- TAR627G0471
- TAR627G0518
- TAR628G0712
- TAR629G0237
- TAR629G2722
- TAR633G0714
- TAR633G1085
- TAR633G2477
- TAR636G0407
